Organism: Photobacterium frigidiphilum. Proteins placed by automatic annotation (unreviewed entries).

Member: glucose-1-phosphate adenylyltransferase (EC 2.7.7.27). Genes: glgC (C9J12_04845, A0A2T3JNQ5)
  alpha-D-glucose 1-phosphate + ATP + H(+) = ADP-alpha-D-glucose + diphosphate [RHEA:12120]
Member: starch synthase (EC 2.4.1.21). Genes: glgA (C9J12_04850, A0A2T3JNP2)
  [(1->4)-alpha-D-glucosyl](n) + ADP-alpha-D-glucose = [(1->4)-alpha-D-glucosyl](n+1) + ADP + H(+) [RHEA:18189]
Other members. Genes: glgB (C9J12_08750, A0A2T3JJB6)

Pathway: glycogen biosynthesis (glycan biosynthesis) in Photobacterium frigidiphilum.
